# D-Amino acid metabolism - Oncorhynchus mykiss (rainbow trout)
KEGG pathway omy00470
Organism: Oncorhynchus mykiss (rainbow trout) (Eukaryotes > Animals > Fishes > other Teleostei)
Derived from the reference map by orthology, which does not show that the pathway is active here.
Class: Metabolism > Metabolism of other amino acids

Reactions:
cis-4-Hydroxy-D-proline => 1-Pyrroline-4-hydroxy-2-carboxylate. cis-4-Hydroxy-D-proline + Oxygen <=> 1-Pyrroline-4-hydroxy-2-carboxylate + Hydrogen peroxide (R04221, EC 1.4.3.3). Catalysed by D-amino-acid oxidase: 110536118.
D-Ornithine => 5-Amino-2-oxopentanoic acid. D-Ornithine + H2O + Oxygen <=> 5-Amino-2-oxopentanoic acid + Ammonia + Hydrogen peroxide (R02457, EC 1.4.3.3). Catalysed by D-amino-acid oxidase: 110536118.
D-Arginine => 5-Guanidino-2-oxopentanoate. D-Arginine + H2O + Oxygen <=> 5-Guanidino-2-oxopentanoate + Ammonia + Hydrogen peroxide (R02923, EC 1.4.3.3). Catalysed by D-amino-acid oxidase: 110536118.
D-Aspartate => Oxaloacetate. D-Aspartate + H2O + Oxygen <=> Oxaloacetate + Ammonia + Hydrogen peroxide (R00359, EC 1.4.3.1). Catalysed by D-aspartate oxidase: ddo (110505861).
D-Glutamine => D-Glutamate. D-Glutamine + H2O <=> D-Glutamate + Ammonia (R01579, EC 3.5.1.2). Catalysed by glutaminase: 110492364, 110494787, 110495910, glsl (110497440), glsb (110520021), glsa (110527524), 110528580, 110532039.
D-Glutamate => 5-Oxo-D-proline. D-Glutamate <=> 5-Oxo-D-proline + H2O (R01583, EC 4.2.1.48). Catalysed by D-glutamate cyclase: dglucy (110505723).
D-Serine <=> Pyruvate. D-Serine <=> Pyruvate + Ammonia (R00221, EC 4.3.1.18). Catalysed by D-serine ammonia-lyase: zgc:162816 (110530868).
D-Proline => 1-Pyrroline-2-carboxylate. D-Proline + Oxygen <=> 1-Pyrroline-2-carboxylate + Hydrogen peroxide (R02894, EC 1.4.3.3). Catalysed by D-amino-acid oxidase: 110536118.
